Tyrosine metabolism in Leptolyngbya boryana dg5
Subsystem of EMBL GEMs Leptolyngbya boryana dg5, a genome-scale metabolic model of Leptolyngbya boryana dg5. It holds 6 reactions and 6 genes.
The model file names no subsystems; reactions are grouped by the subsystem or pathway that their identifiers have in BiGG, VMH, KEGG or MetaCyc, so a group may be only a fragment of its pathway.

1. 4 Hydroxyphenylpyruvateoxygen oxidoreductase (34HPPOR), EC 1.13.11.27
   3-(4-Hydroxyphenyl)pyruvate + O2 => CO2 + Homogentisate  (cytosol)
   Genes: WP_017290684.1 or WP_017291337.1

2. Homogentisateoxygen 1 2 oxidoreductase  decyclizing (HGNTOR), EC 1.13.11.5
   O2 + Homogentisate => H+ + 4 Maleylacetoacetate  (cytosol)
   Genes: WP_017290685.1

3. Maleylacetoacetate isomerase (MACACI), EC 5.2.1.2
   4 Maleylacetoacetate => 4 Fumarylacetoacetate  (cytosol)
   Genes: WP_017286168.1

4. Fumarylacetoacetase (FUMAC), EC 3.7.1.2
   H2O + 4 Fumarylacetoacetate => Acetoacetate + Fumarate + H+  (cytosol)
   Genes: WP_017290682.1

5. 5 carboxymethyl 2 hydroxymuconate delta isomerase (5CM2HMUDI), EC 5.3.3.10
   5-Carboxymethyl-2-hydroxymuconate => 5-Carboxy-2-oxohept-3-enedioate  (cytosol)

6. 2-hydroxyhepta-2,4-diene-1,7-dioate isomerase (HHDDI)
   2-Hydroxyhepta-2-4-dienedioate <=> 2-Oxohept-3-ene-1,7-dioate  (cytosol)
   Genes: WP_017287097.1